L-threonine degradation via oxydo-reductase pathway in Kribbella flavida DSM 17836

Class: Amino-acid degradation. Proteins placed by automatic annotation (unreviewed entries).

Sub-pathway: glycine from L-threonine
Step 1 of 2: L-threonine 3-dehydrogenase (EC 1.1.1.103). Genes: tdh (Kfla_6736, D2Q127)
  L-threonine + NAD(+) = (2S)-2-amino-3-oxobutanoate + NADH + H(+) [RHEA:13161]
Step 2 of 2: glycine C-acetyltransferase (EC 2.3.1.29). Genes: kbl (Kfla_6737, D2Q128)
  glycine + acetyl-CoA = (2S)-2-amino-3-oxobutanoate + CoA [RHEA:20736]
